A KEGG organism pathway
Organism: Paraperibacillus esterisolvens (Prokaryotes > Bacteria > Bacilli > Paraperibacillus)
Derived from the reference map by orthology, which does not show that the pathway is active here.
Only part of this genome's gene assignments is listed here.

Reaction sequence 1 (genes listed for only part of it):
1. D-Glucose 1-phosphate => UDP-glucose. UTP + D-Glucose 1-phosphate <=> Diphosphate + UDP-glucose (R00289, EC 2.7.7.9). Catalysed by UTP--glucose-1-phosphate uridylyltransferase: galU (V1501_06160), galU (V1501_11335), galU (V1501_19330).
2. UDP-glucose => Amylose. Reaction R00292.
3. From the substrate of step 1: D-Glucose 1-phosphate => ADP-glucose. ATP + D-Glucose 1-phosphate <=> Diphosphate + ADP-glucose (R00948, EC 2.7.7.27). Catalysed by glucose-1-phosphate adenylyltransferase: V1501_17050.
4. ADP-glucose => Amylose. ADP-glucose + Amylose <=> ADP + Amylose (R02421, EC 2.4.1.21). Catalysed by starch synthase: glgA (V1501_17040).
5. Amylose <=> Starch (R02110, EC 2.4.1.18). Catalysed by 1,4-alpha-glucan branching enzyme: glgB (V1501_17055).

Further reactions:
- Starch => D-Glucose 1-phosphate. Starch + Orthophosphate <=> Amylose + D-Glucose 1-phosphate (R02111, EC 2.4.1.1). Catalysed by glycogen phosphorylase: V1501_17035; pullulanase: pulA (V1501_04925), pulA (V1501_16760).
- alpha,alpha-Trehalose => alpha,alpha'-Trehalose 6-phosphate. alpha,alpha-Trehalose + Protein N(pi)-phospho-L-histidine <=> alpha,alpha'-Trehalose 6-phosphate + Protein histidine (R02780, EC 2.7.1.201). Catalysed by trehalose PTS system EIIBC or EIIBCA component: treP (V1501_01930).
- Cellobiose => 6-Phospho-beta-D-glucosyl-(1,4)-D-glucose. Protein N(pi)-phospho-L-histidine + Cellobiose <=> Protein histidine + 6-Phospho-beta-D-glucosyl-(1,4)-D-glucose (R11172, EC 2.7.1.205). Catalysed by cellobiose PTS system EIIB component: V1501_08140.
- 6-Phospho-beta-D-glucosyl-(1,4)-D-glucose => D-Glucose 6-phosphate + D-Glucose. 6-Phospho-beta-D-glucosyl-(1,4)-D-glucose + H2O <=> D-Glucose + D-Glucose 6-phosphate (R00839, EC 3.2.1.86). Catalysed by 6-phospho-beta-glucosidase: V1501_08170; 6-phospho-beta-glucosidase: V1501_10265.
- Starch <=> Dextrin + Maltose (R02112, EC 3.2.1.1). Catalysed by alpha-amylase: V1501_04635.
- Maltose => D-Glucose. Maltose + H2O <=> 2 D-Glucose (R00028, EC 3.2.1.20). Catalysed by alpha-glucosidase: V1501_05280.
- Maltodextrin => Maltose. Maltodextrin + H2O <=> Maltose (R11262, EC 3.2.1.1). Catalysed by alpha-amylase: V1501_04635.
- Sucrose => D-Glucose + D-Fructose. Sucrose + H2O <=> D-Fructose + D-Glucose (R00801, EC 3.2.1.20). Catalysed by alpha-glucosidase: V1501_05280.
- D-Fructose => D-Fructose 6-phosphate. ATP + D-Fructose <=> ADP + D-Fructose 6-phosphate (R00760, EC 2.7.1.4). Catalysed by fructokinase: V1501_02645.

The pathway described above: Starch and sucrose metabolism - Paraperibacillus esterisolvens
KEGG pathway pest00500
Class: Metabolism > Carbohydrate metabolism

Modules complete in this genome:
- Glycogen biosynthesis, glucose-1P => glycogen/starch (M00854)
